Xylan degradation in Paenibacillus sambharensis

Class: Glycan degradation. Proteins placed by automatic annotation (unreviewed entries).

Other members. Genes: DNH61_17470 (A0A2W1L3Z5), DNH61_18995 (A0A2W1L8L5), DNH61_04205 (A0A2W1LEK4), DNH61_23695 (A0A2W1LEX3), DNH61_03770 (A0A2W1LRU0), DNH61_19955 (A0A2W1LRY7), DNH61_19030 (A0A2W1LSS1)
